Nitrogen metabolism in Thermanaeromonas toyohensis ToBE
Subsystem of EMBL GEMs Thermanaeromonas toyohensis ToBE, a genome-scale metabolic model of Thermanaeromonas toyohensis ToBE. It holds 8 reactions and 6 genes.
The model file names no subsystems; reactions are grouped by the subsystem or pathway that their identifiers have in BiGG, VMH, KEGG or MetaCyc, so a group may be only a fragment of its pathway.

1. Allantoinase (ALLTN), EC 3.5.2.5
   Allantoin + H2O => Allantoate + H+  (cytosol)
   Genes: WP_084666629.1

2. Carbamate kinase (CBMKr), EC 2.7.2.2
   ATP + CO2 + Ammonium <=> ADP + Carbamoyl phosphate + 2 H+  (cytosol)
   Genes: WP_084666738.1

3. Ferredoxin-nitrate reductase (NAR_syn), EC 1.7.7.2
   2 H+ + Nitrate + 2 Reduced ferredoxin => H2O + Nitrite + 2 Oxidized ferredoxin  (cytosol)
   Genes: WP_084665668.1

4. Nitric oxide reductase (rubredoxin) (NORRDX)
   2 H+ + 2 Nitric oxide + 2 Rubredoxin reduced => H2O + Nitrous oxide + 2 Rubredoxin oxidized  (cytosol)
   Genes: WP_084664673.1 and WP_084664675.1

5. Nitrous oxide reductase (nadh) (N2OR), EC 1.7.99.6
   H+ + Nitrous oxide + NADH => H2O + NAD+ + Nitrogen  (cytosol)
   Genes: WP_084666846.1

6. Nitrite Reductase (Ubiquinole-8, periplasm) (NTRIR3pp)
   3 Ubiquinol-8 [cytosol] + 2 H+ [periplasm] + Nitrite [periplasm] => 3 Ubiquinone-8 [cytosol] + 2 H2O [periplasm] + Ammonium [periplasm]

7. Nitrite Reductase (Menaquinole-8, periplasm) (NTRIR4pp)
   3 Menaquinol 8 [cytosol] + 2 H+ [periplasm] + Nitrite [periplasm] => 3 Menaquinone 8 [cytosol] + 2 H2O [periplasm] + Ammonium [periplasm]

8. Ureidoglycolate hydrolase (UGLYCH), EC 3.5.3.19
   2 H+ + H2O + (-)-Ureidoglycolate => CO2 + Glyoxylate + 2 Ammonium  (cytosol)

Genes: WP_084666629.1, WP_084666738.1, WP_084666846.1, WP_084665668.1, WP_084664673.1, WP_084664675.1